Selenocysteinyl-tRNA(Sec) biosynthesis in Tepidanaerobacter syntrophicus

Class: Aminoacyl-tRNA biosynthesis. Proteins placed by automatic annotation (unreviewed entries).

Sub-pathway: L-seryl-tRNA(Sec) from L-serine and tRNA(Sec)
Step 1 of 1: serine--tRNA ligase (EC 6.1.1.11). Genes: serS (TSYNT_7505, A0A0U9HR14)
  tRNA(Ser) + L-serine + ATP = L-seryl-tRNA(Ser) + AMP + diphosphate + H(+) [RHEA:12292]
  tRNA(Sec) + L-serine + ATP = L-seryl-tRNA(Sec) + AMP + diphosphate + H(+) [RHEA:42580]
